Tetrahydrofolate biosynthesis in Winmispira thermophila DSM 6578

Class: Cofactor biosynthesis. Proteins placed by automatic annotation (unreviewed entries).

Other members. Genes: Spith_1129 (G0GE48)
